Galactose metabolism in Flavobacterium beibuense

Class: Carbohydrate metabolism. Proteins placed by automatic annotation (unreviewed entries).

Member: galactokinase (EC 2.7.1.6). Genes: galK (NU09_2490, A0A444W8Y1)
  alpha-D-galactose + ATP = alpha-D-galactose 1-phosphate + ADP + H(+) [RHEA:13553]
Member: UDP-glucose--hexose-1-phosphate uridylyltransferase (EC 2.7.7.12). Genes: NU09_2491 (A0A444W855)
  alpha-D-galactose 1-phosphate + UDP-alpha-D-glucose = alpha-D-glucose 1-phosphate + UDP-alpha-D-galactose [RHEA:13989]
Member: UDP-glucose 4-epimerase (EC 5.1.3.2). Genes: NU09_3243 (A0A444W5S8)
  UDP-alpha-D-glucose = UDP-alpha-D-galactose [RHEA:22168]
